Organism: Chitinophaga barathri. Proteins placed by automatic annotation (unreviewed entries).

Sub-pathway: IMP from 5-formamido-1-(5-phospho-D-ribosyl)imidazole-4-carboxamide
Step 1 of 1: IMP cyclohydrolase (EC 3.5.4.10); phosphoribosylaminoimidazolecarboxamide formyltransferase (EC 2.1.2.3). Genes: purH (EG028_16440, A0A3N4MEZ4)
  IMP + H2O = 5-formamido-1-(5-phospho-D-ribosyl)imidazole-4-carboxamide [RHEA:18445]
  (6R)-10-formyltetrahydrofolate + 5-amino-1-(5-phospho-beta-D-ribosyl)imidazole-4-carboxamide = 5-formamido-1-(5-phospho-D-ribosyl)imidazole-4-carboxamide + (6S)-5,6,7,8-tetrahydrofolate [RHEA:22192]

Sub-pathway: N(1)-(5-phospho-D-ribosyl)glycinamide from 5-phospho-alpha-D-ribose 1-diphosphate
Step 2 of 2: phosphoribosylamine--glycine ligase (EC 6.3.4.13). Genes: purD (EG028_24110, A0A3N4MFD1)
  5-phospho-beta-D-ribosylamine + glycine + ATP = N(1)-(5-phospho-beta-D-ribosyl)glycinamide + ADP + phosphate + H(+) [RHEA:17453]

Sub-pathway: N(2)-formyl-N(1)-(5-phospho-D-ribosyl)glycinamide from N(1)-(5-phospho-D-ribosyl)glycinamide (10-formyl THF route)
Step 1 of 1: phosphoribosylglycinamide formyltransferase 1 (EC 2.1.2.2). Genes: purN (EG028_13635, A0A3N4MAP5)
  N(1)-(5-phospho-beta-D-ribosyl)glycinamide + (6R)-10-formyltetrahydrofolate = N(2)-formyl-N(1)-(5-phospho-beta-D-ribosyl)glycinamide + (6S)-5,6,7,8-tetrahydrofolate + H(+) [RHEA:15053]

Sub-pathway: 5-amino-1-(5-phospho-D-ribosyl)imidazole from N(2)-formyl-N(1)-(5-phospho-D-ribosyl)glycinamide
Step 1 of 2: phosphoribosylformylglycinamidine synthase (EC 6.3.5.3). Genes: purS (EG028_22375, A0A3N4M6S9), purL (EG028_12385, A0A3N4MAM1)
  N(2)-formyl-N(1)-(5-phospho-beta-D-ribosyl)glycinamide + L-glutamine + ATP + H2O = 2-formamido-N(1)-(5-O-phospho-beta-D-ribosyl)acetamidine + L-glutamate + ADP + phosphate + H(+) [RHEA:17129]
Step 1 of 2: phosphoribosylformylglycinamidine synthase (EC 6.3.5.3); glutaminase (EC 3.5.1.2). Genes: purQ (EG028_23515, A0A3N4MTD4)
  N(2)-formyl-N(1)-(5-phospho-beta-D-ribosyl)glycinamide + L-glutamine + ATP + H2O = 2-formamido-N(1)-(5-O-phospho-beta-D-ribosyl)acetamidine + L-glutamate + ADP + phosphate + H(+) [RHEA:17129]
  L-glutamine + H2O = L-glutamate + NH4(+) [RHEA:15889]
Step 2 of 2: phosphoribosylformylglycinamidine cyclo-ligase (EC 6.3.3.1). Genes: EG028_04315 (A0A3N4MS81)
  2-formamido-N(1)-(5-O-phospho-beta-D-ribosyl)acetamidine + ATP = 5-amino-1-(5-phospho-beta-D-ribosyl)imidazole + ADP + phosphate + H(+) [RHEA:23032]

Sub-pathway: 5-amino-1-(5-phospho-D-ribosyl)imidazole-4-carboxylate from 5-amino-1-(5-phospho-D-ribosyl)imidazole (N5-CAIR route)
Step 2 of 2: 5-(carboxyamino)imidazole ribonucleotide mutase (EC 5.4.99.18). Genes: purE (EG028_02855, A0A3N4MGS3)
  5-carboxyamino-1-(5-phospho-D-ribosyl)imidazole + H(+) = 5-amino-1-(5-phospho-D-ribosyl)imidazole-4-carboxylate [RHEA:13193]

Sub-pathway: 5-amino-1-(5-phospho-D-ribosyl)imidazole-4-carboxamide from 5-amino-1-(5-phospho-D-ribosyl)imidazole-4-carboxylate
Step 1 of 2: phosphoribosylaminoimidazolesuccinocarboxamide synthase (EC 6.3.2.6). Genes: purC (EG028_18710, A0A3N4MCN7)
  5-amino-1-(5-phospho-D-ribosyl)imidazole-4-carboxylate + L-aspartate + ATP = (2S)-2-[5-amino-1-(5-phospho-beta-D-ribosyl)imidazole-4-carboxamido]succinate + ADP + phosphate + 2 H(+) [RHEA:22628]
Step 2 of 2: adenylosuccinate lyase (EC 4.3.2.2). Genes: EG028_18870 (A0A3N4M8M2)
  N(6)-(1,2-dicarboxyethyl)-AMP = fumarate + AMP [RHEA:16853]
  (2S)-2-[5-amino-1-(5-phospho-beta-D-ribosyl)imidazole-4-carboxamido]succinate = 5-amino-1-(5-phospho-beta-D-ribosyl)imidazole-4-carboxamide + fumarate [RHEA:23920]

Sub-pathway: formate from 10-formyl-5,6,7,8-tetrahydrofolate
Step 1 of 1: formyltetrahydrofolate deformylase (EC 3.5.1.10). Genes: purU (EG028_24785, A0A3N4MAQ3)
  (6R)-10-formyltetrahydrofolate + H2O = (6S)-5,6,7,8-tetrahydrofolate + formate + H(+) [RHEA:19833]

Pathway: IMP biosynthesis via de novo pathway (purine metabolism) in Chitinophaga barathri.
